Pyruvate metabolism - Sulfurospirillum barnesii
KEGG pathway sba00620
Organism: Sulfurospirillum barnesii (Prokaryotes > Bacteria > Campylobacterota > Sulfurospirillum)
Derived from the reference map by orthology, which does not show that the pathway is active here.
Class: Metabolism > Carbohydrate metabolism

[Phosphate acetyltransferase-acetate kinase pathway, acetyl-CoA => acetate (module M00579, complete in this genome)]
1) Acetyl-CoA <=> Acetyl phosphate. Acetyl-CoA + Orthophosphate <=> CoA + Acetyl phosphate (R00230, EC 2.3.1.8). Catalysed by phosphate acetyltransferase: Sulba_1219.
2) Acetyl phosphate <=> Acetate. ATP + Acetate <=> ADP + Acetyl phosphate (R00315, EC 2.7.2.1). Catalysed by acetate kinase: Sulba_1220.

[Further reactions]
  Pyruvate <=> Acetyl-CoA. 2 Reduced ferredoxin + Acetyl-CoA + CO2 + 2 H+ <=> 2 Oxidized ferredoxin + Pyruvate + CoA (R01196, EC 1.2.7.1, 1.2.7.11). Catalysed by 2-oxoglutarate/2-oxoacid ferredoxin oxidoreductase subunit alpha: Sulba_1169; 2-oxoglutarate/2-oxoacid ferredoxin oxidoreductase subunit beta: Sulba_1170; pyruvate-ferredoxin/flavodoxin oxidoreductase: Sulba_2012.
  Pyruvate <=> Acetyl-CoA. Pyruvate + CoA + Oxidized flavodoxin <=> Acetyl-CoA + CO2 + Reduced flavodoxin (R10866, EC 1.2.8.1). Catalysed by pyruvate-ferredoxin/flavodoxin oxidoreductase: Sulba_2012.
  (S)-Malate <=> Pyruvate + CO2. (S)-Malate + NADP+ <=> Pyruvate + CO2 + NADPH + H+ (R00216, EC 1.1.1.40). Catalysed by malate dehydrogenase (oxaloacetate-decarboxylating)(NADP+): Sulba_2430.
  Oxaloacetate <=> (S)-Malate. (S)-Malate + NAD+ <=> Oxaloacetate + NADH + H+ (R00342, EC 1.1.1.37). Catalysed by malate dehydrogenase: Sulba_1164.
  Pyruvate <=> Phosphoenolpyruvate. ATP + Pyruvate + H2O <=> AMP + Phosphoenolpyruvate + Orthophosphate (R00199, EC 2.7.9.2). Catalysed by pyruvate, water dikinase: Sulba_1271.
  Phosphoenolpyruvate => Pyruvate. ATP + Pyruvate <=> ADP + Phosphoenolpyruvate (R00200, EC 2.7.1.40). Catalysed by pyruvate kinase: Sulba_0557.
  Acetyl phosphate => Acetate. Acetyl phosphate + H2O <=> Acetate + Orthophosphate (R00317, EC 3.6.1.7). Catalysed by acylphosphatase: Sulba_1217.
  Acetate <=> Acetyl adenylate. ATP + Acetate <=> Diphosphate + Acetyl adenylate (R00316, EC 6.2.1.1). Catalysed by acetyl-CoA synthetase: Sulba_1641.
  Acetyl adenylate <=> Acetyl-CoA. Acetyl adenylate + CoA <=> AMP + Acetyl-CoA (R00236, EC 6.2.1.1). Catalysed by acetyl-CoA synthetase: Sulba_1641.
  Acetyl-CoA => (R)-2-Hydroxybutane-1,2,4-tricarboxylate. Acetyl-CoA + H2O + 2-Oxoglutarate <=> (R)-2-Hydroxybutane-1,2,4-tricarboxylate + CoA (R00271, EC 2.3.3.14). Catalysed by homocitrate synthase NifV: Sulba_0991.
  Pyruvate => Oxaloacetate. ATP + Pyruvate + HCO3- <=> ADP + Orthophosphate + Oxaloacetate (R00344, EC 6.4.1.1). Catalysed by pyruvate carboxylase subunit B: Sulba_0659.
  Acetyl-CoA => Malonyl-CoA. ATP + Acetyl-CoA + HCO3- <=> ADP + Orthophosphate + Malonyl-CoA (R00742, EC 6.4.1.2). Catalysed by acetyl-CoA carboxylase, biotin carboxylase subunit: Sulba_2433; acetyl-CoA carboxylase carboxyl transferase subunit alpha: Sulba_1928; acetyl-CoA carboxylase carboxyl transferase subunit beta: Sulba_0588; acetyl-CoA carboxylase biotin carboxyl carrier protein: Sulba_2434.
  Acetyl-CoA => alpha-Isopropylmalate. alpha-Isopropylmalate + CoA <=> Acetyl-CoA + 3-Methyl-2-oxobutanoic acid + H2O (R01213, EC 2.3.3.13). Catalysed by 2-isopropylmalate synthase: Sulba_0822, Sulba_1844.
  (R)-Lactate => Pyruvate. (R)-Lactate + Acceptor <=> Pyruvate + Reduced acceptor (R00297, EC 1.1.99.6). Catalysed by D-lactate dehydrogenase: Sulba_0628.
  Oxaloacetate <=> Phosphoenolpyruvate. ATP + Oxaloacetate <=> ADP + Phosphoenolpyruvate + CO2 (R00341, EC 4.1.1.49). Catalysed by phosphoenolpyruvate carboxykinase (ATP): Sulba_0661.
  Phosphoenolpyruvate => Pyruvate. Nucleoside triphosphate + Pyruvate <=> NDP + Phosphoenolpyruvate (R02320, EC 2.7.1.40). Catalysed by pyruvate kinase: Sulba_0557.
  Oxaloacetate => Pyruvate. Oxaloacetate + 2 Sodium cation <=> Pyruvate + CO2 + 2 Sodium cation (R12212, EC 7.2.4.2). Catalysed by oxaloacetate decarboxylase (Na+ extruding) subunit gamma: Sulba_0658; carboxybiotin decarboxylase: Sulba_0660.
  (S)-Malate <=> Fumarate. (S)-Malate <=> Fumarate + H2O (R01082, EC 4.2.1.2). Catalysed by fumarate hydratase subunit alpha: Sulba_1331; fumarate hydratase subunit beta: Sulba_1330; fumarate hydratase, class II: Sulba_1174.
  Fumarate => Succinate. Quinone + Succinate <=> Hydroquinone + Fumarate (R02164, EC 1.3.5.1). Catalysed by succinate dehydrogenase flavoprotein subunit: Sulba_0440; succinate dehydrogenase iron-sulfur subunit: Sulba_0441; succinate dehydrogenase subunit C: Sulba_0439.
  (S)-Malate <=> Oxaloacetate. (S)-Malate + FAD <=> Oxaloacetate + FADH2 (R01257, EC 1.1.5.4). Catalysed by malate dehydrogenase (quinone): Sulba_0552.
  (S)-Lactate <=> Pyruvate. (S)-Lactate + NAD+ <=> Pyruvate + NADH + H+ (R00703, EC 1.1.1.27). Catalysed by L-lactate dehydrogenase: Sulba_0350.
  (S)-Lactate <=> (R)-Lactate (R01450, EC 5.1.2.1). Catalysed by lactate racemase: Sulba_1329.
  Acetaldehyde <=> Acetate. Acetaldehyde + NADP+ + H2O <=> Acetate + NADPH + H+ (R00711, EC 1.2.1.-). Catalysed by aldehyde dehydrogenase: Sulba_0330.
  (R)-S-Lactoylglutathione => (R)-Lactate. (R)-S-Lactoylglutathione + H2O <=> Glutathione + (R)-Lactate (R01736, EC 3.1.2.6). Catalysed by hydroxyacylglutathione hydrolase: Sulba_1409.

[Modules complete in this genome]
  Phosphate acetyltransferase-acetate kinase pathway, acetyl-CoA => acetate (M00579)
  Pyruvate oxidation, pyruvate => acetyl-CoA (M00307)
